Vesicle trafficking > post-Golgi trafficking > clathrin coated vesicle (CCV) machinery > CCV accessory factor activities > regulatory protein (MTV1)
Prasinoderma coloniale, MapMan bin assignment (PLAZA 5.0)

Identifier: 22.3.1.8.3
Parent bin: Vesicle trafficking > post-Golgi trafficking > clathrin coated vesicle (CCV) machinery > CCV accessory factor activities

Genes assigned to this bin (1):
- PRCOL_00002233
